Lysine degradation - Candidatus Bathyarchaeota archaeon BA2
KEGG pathway barb00310
Organism: Candidatus Bathyarchaeota archaeon BA2 (Prokaryotes > Archaea > Bathyarchaeota > unclassified Bathyarchaeota)
Derived from the reference map by orthology, which does not show that the pathway is active here.
Only part of this genome's gene assignments is listed here.
Class: Metabolism > Amino acid metabolism

[Reactions]
Acetoacetyl-CoA => Acetyl-CoA. 2 Acetyl-CoA <=> CoA + Acetoacetyl-CoA (R00238, EC 2.3.1.9). Catalysed by acetyl-CoA C-acetyltransferase: AOA66_0391.
